Malonyl-CoA biosynthesis in Thalassococcus halodurans

Class: Lipid metabolism. Proteins placed by automatic annotation (unreviewed entries).

Sub-pathway: malonyl-CoA from acetyl-CoA
Step 1 of 1: biotin carboxylase (EC 6.3.4.14). Genes: SAMN04488045_0285 (A0A1H5SLK0)
  N(6)-biotinyl-L-lysyl-[protein] + hydrogencarbonate + ATP = N(6)-carboxybiotinyl-L-lysyl-[protein] + ADP + phosphate + H(+) [RHEA:13501]
Step 1 of 1: acetyl-CoA carboxytransferase (EC 2.1.3.15). Genes: accA (SAMN04488045_0827, A0A1H5U1N3), accD (SAMN04488045_1009, A0A1H5UGR5)
  N(6)-carboxybiotinyl-L-lysyl-[protein] + acetyl-CoA = N(6)-biotinyl-L-lysyl-[protein] + malonyl-CoA [RHEA:54728]
